EMBL GEMs Pseudorhodobacter aquimaris KCTC 23043: Oxidative Phosphorylation
Organism: Pseudorhodobacter aquimaris KCTC 23043
13 reactions and 14 genes.
The model file names no subsystems; reactions are grouped by the subsystem or pathway that their identifiers have in BiGG, VMH, KEGG or MetaCyc, so a group may be only a fragment of its pathway.

1. Cytochrome oxidase bd (ubiquinol-8: 2 protons)
   2 H+ [cytosol] + 0.5 O2 [cytosol] + Ubiquinol-8 [cytosol] -> H2O [cytosol] + Ubiquinone-8 [cytosol] + 2 H+ [extracellular space]
   Genes: WP_050527846.1 and WP_050527952.1

2. Cytochrome oxidase bd (ubiquinol-8: 2 protons) (periplasm)
   2 H+ [cytosol] + 0.5 O2 [cytosol] + Ubiquinol-8 [cytosol] -> H2O [cytosol] + Ubiquinone-8 [cytosol] + 2 H+ [periplasm]
   Genes: WP_050527846.1 and WP_050527952.1

3. Dimethyl sulfoxide reductase (Demethylmenaquinol 8)
   2-Demethylmenaquinol 8 [cytosol] + Dimethyl sulfoxide [extracellular space] -> 2-Demethylmenaquinone 8 [cytosol] + Dimethyl sulfide [extracellular space] + H2O [extracellular space]

4. Glycerol-3-phosphate dehydrogenase (ubiquinone-8)
   Glycerol 3-phosphate + Ubiquinone-8 -> Dihydroxyacetone phosphate + Ubiquinol-8  (cytosol)
   Genes: WP_050525761.1

5. L-Lactate dehydrogenase (ubiquinone), EC 1.1.2.3
   L-Lactate + Ubiquinone-8 -> Pyruvate + Ubiquinol-8  (cytosol)
   Genes: WP_050526193.1 or WP_050527892.1

6. QRr
   H+ + Nicotinamide adenine dinucleotide phosphate - reduced + Ubiquinone -> Nicotinamide adenine dinucleotide phosphate + Ubiquinol  (cytosol)
   Genes: WP_050528075.1

7. Thioredoxin reductase (NADPH), EC 1.8.1.9
   H+ + Nicotinamide adenine dinucleotide phosphate - reduced + Oxidized thioredoxin -> Nicotinamide adenine dinucleotide phosphate + Reduced thioredoxin  (cytosol)
   Genes: WP_050526225.1 or WP_050527670.1 or (WP_050526225.1 and WP_050527105.1) or (WP_050526225.1 and WP_050527670.1)

8. CYO1a
   2 H+ [cytosol] + 2 Ferricytochrome c [cytosol] + Ubiquinol [cytosol] -> 2 H+ [extracellular space] + 2 Ferrocytochrome c C42H53FeN8O6S2 [cytosol] + Ubiquinone [cytosol]

9. CYO1b
   0.5 O2 + 2 Ferrocytochrome c C42H53FeN8O6S2 -> H2O + 2 Ferricytochrome c  (cytosol)
   Genes: WP_050526639.1 and WP_050526640.1 and WP_050526719.1 and WP_050527367.1

10. Cytochrome oxidase bd (menaquinol-8: 2 protons) (periplasm)
   2 H+ [cytosol] + Menaquinol 8 [cytosol] + 0.5 O2 [cytosol] -> H2O [cytosol] + Menaquinone 8 [cytosol] + 2 H+ [periplasm]
   Genes: WP_050527846.1 and WP_050527952.1

11. L-Lactate dehydrogenase (menaquinone), EC 1.1.2.3
   L-Lactate + Menaquinone 8 -> Menaquinol 8 + Pyruvate  (cytosol)
   Genes: WP_050526193.1 or WP_050527892.1

12. NADH dehydrogenase (menaquinone-8 & 0 protons)
   H+ + Menaquinone 8 + Nicotinamide adenine dinucleotide - reduced -> Menaquinol 8 + Nicotinamide adenine dinucleotide  (cytosol)
   Genes: WP_050526438.1

13. NADPH Quinone Reductase (Menaquinone-8)
   H+ + Menaquinone 8 + Nicotinamide adenine dinucleotide phosphate - reduced -> Menaquinol 8 + Nicotinamide adenine dinucleotide phosphate  (cytosol)
   Genes: WP_050526438.1

Genes: WP_050526639.1, WP_050526640.1, WP_050526719.1, WP_050527367.1, WP_050527846.1, WP_050527952.1, WP_050525761.1, WP_050526193.1, WP_050527892.1, WP_050526438.1, WP_050528075.1, WP_050526225.1, WP_050527670.1, WP_050527105.1